Pathway: Bacterial invasion of epithelial cells - Podospora pseudocomata
KEGG pathway ppsd05100
Organism: Podospora pseudocomata (Eukaryotes > Fungi > Ascomycetes > Sordariomycetes)
Projected from a reference pathway through KEGG orthologs, so not all of it need apply to this organism.
Class: Human Diseases > Infectious disease: bacterial

Many pathogenic bacteria can invade phagocytic and non-phagocytic cells and colonize them intracellularly, then become disseminated to other cells. Invasive bacteria induce their own uptake by non-phagocytic host cells (e.g. epithelial cells) using two mechanisms referred to as zipper model and trigger model. Listeria, Staphylococcus, Streptococcus, and Yersinia are examples of bacteria that enter using the zipper model. These bacteria express proteins on their surfaces that interact with cellular receptors, initiating signalling cascades that result in close apposition of the cellular membrane around the entering bacteria. Shigella and Salmonella are the examples of bacteria entering cells using the trigger model. These bacteria use type III secretion systems to inject protein effectors that interact with the actin cytoskeleton.

[Interactions and regulation (reference wiring, genes placed by orthology)]
cdc42 activates QC762_119360.
QC762_119360 activates ARP2_1 group (ARP2_1, ARP3, ARC15, ARC19, ARC18, arc1, ARC35).

[Genes]
cdc42 (87913741): GTPase Cdc42 [K04393]
RAC1 (87906249): Rho GTPase protein rac1 [K04392]
QC762_119360 (87906281): uncharacterized protein [K23612]
ARP2_1 (87908185): Actin-related protein 2 [K17260]
ARP3 (87908946): Actin-related protein 3 [K18584]
arc1 (87905033): ARP2/3 actin-organizing complex subunit Sop2 [K05757]
ARC35 (87906098): Arp complex subunit [K05758]
ARC18 (87910615): subunit of the Arp2/3 complex [K05756]
ARC19 (87906436): Arp complex subunit [K05755]
ARC15 (87912001): arp2/3 complex subunit [K05754]
CDC10 (87908778): cell division control protein [K16938]
CHC1 (87905155): Clathrin heavy chain [K04646]
QC762_600810 (87911684): hypothetical protein [K13728]
RHO1 (87908903): GTP-binding protein Rho1 [K04513]
